Purine biosynthesis in arsenite-oxidising bacterium NT-25

Genome GCA_902502875.2 (Alphaproteobacteria); 17 of 20 orthologous groups present.

- PurF, Glutamine phosphoribosylpyrophosphate amidotransferase (COG0034; EC 2.4.2.14): RNT25_01487 (CAD6603895.1, 500 aa)
- PurD, Phosphoribosylamine-glycine ligase (COG0151; EC 6.3.4.13): RNT25_00864 (CAD6601409.1, 421 aa)
- PurN, Folate-dependent phosphoribosylglycinamide formyltransferase (COG0299; EC 2.1.2.2): RNT25_01543 (CAD6604189.1, 225 aa)
- PurU, Formyltetrahydrofolate hydrolase (COG0788; EC 3.5.1.10): RNT25_03424 (CAD6617648.1, 294 aa)
- PurL1, Phosphoribosylformylglycinamidine (FGAM) synthase, synthetase domain (COG0046; EC 6.3.5.3): RNT25_02248 (CAD6609923.1, 735 aa)
- PurL2, Phosphoribosylformylglycinamidine (FGAM) synthase, glutamine amidotransferase domain (COG0047; EC 6.3.5.3): RNT25_02245 (CAD6609893.1, 223 aa)
- PurS, Phosphoribosylformylglycinamidine (FGAM) synthase, PurS subunit (COG1828; EC 6.3.5.3): RNT25_02244 (CAD6609880.1, 80 aa)
- PurM, Phosphoribosylaminoimidazole (AIR) synthetase (COG0150; EC 6.3.3.1): RNT25_01544 (CAD6604196.1, 357 aa)
- PurK, Phosphoribosylaminoimidazole carboxylase (NCAIR synthetase) (COG0026; EC 6.3.4.18): RNT25_03048 (CAD6616149.1, 359 aa)
- PurE, Phosphoribosylcarboxyaminoimidazole (NCAIR) mutase (COG0041; EC 5.4.99.18): RNT25_03047 (CAD6616145.1, 167 aa)
- PurC, Phosphoribosylaminoimidazole-succinocarboxamide (SAICAR) synthase (COG0152; EC 6.3.2.6): RNT25_02243 (CAD6609869.1, 254 aa), RNT25_03416 (CAD6617612.1, 327 aa)
- PurB, Adenylosuccinate lyase (COG0015; EC 4.3.2.2): RNT25_02240 (CAD6609839.1, 435 aa), RNT25_04024 (CAD6620733.1, 352 aa)
- PurH, Phosphoribosylaminoimidazolecarboxamide formyltransferase (AICAR transformylase) (COG0138; EC 2.1.2.3): RNT25_04083 (CAD6620901.1, 538 aa)
- PurA, Adenylosuccinate synthase (COG0104; EC 6.3.4.4): RNT25_02904 (CAD6615587.1, 432 aa)
- GuaB, IMP dehydrogenase/GMP reductase (COG0516; EC 1.1.1.205): RNT25_00786 (CAD6600702.1, 501 aa)
- GuaA1, GMP synthase, glutamine amidotransferase domain (COG0518; EC 6.3.5.2): RNT25_00369 (CAD6596737.1, 525 aa), RNT25_03795 (CAD6619329.1, 265 aa)
- GuaA2, GMP synthase, PP-ATPase domain/subunit (COG0519; EC 6.3.5.2): RNT25_00369 (CAD6596737.1, 525 aa)
Not found in this genome: PurT (COG0027), PurP (COG1759), PurO (COG3363)
